Organism: Brassica juncea. Proteins placed by automatic annotation (unreviewed entries).

Sub-pathway: glutathione from L-cysteine and L-glutamate
Step 1 of 2: glutamate--cysteine ligase (EC 6.3.2.2). Genes: gsh1 (Q7Y0R3)
  L-cysteine + L-glutamate + ATP = gamma-L-glutamyl-L-cysteine + ADP + phosphate + H(+) [RHEA:13285]

Not placed at a step:
Other members. Genes: O82665

Pathway: glutathione biosynthesis (sulfur metabolism) in Brassica juncea.
